A KEGG organism pathway
Organism: Listeria marthii (Prokaryotes > Bacteria > Bacilli > Listeria)
Genes are placed on KEGG's reference pathway by orthology. The organism may not use every step.

Genes:
* LAX80_003865: D-alanine--D-alanine ligase [K01921; EC 6.3.2.4]
* alr (LAX80_004025): alanine racemase [K01775; EC 5.1.1.1]
* LAX80_003870: UDP-N-acetylmuramoyl-tripeptide--D-alanyl-D-alanine ligase [K01929; EC 6.3.2.10]
* mraY (LAX80_009940): phospho-N-acetylmuramoyl-pentapeptide-transferase [K01000; EC 2.7.8.13]
* murG (LAX80_009930): undecaprenyldiphospho-muramoylpentapeptide beta-N-acetylglucosaminyltransferase [K02563; EC 2.4.1.227]
* LAX80_009115: D-alanyl-D-alanine carboxypeptidase family protein [K07260; EC 3.4.17.14]

This pathway is Vancomycin resistance - Listeria marthii.
KEGG pathway lmar01502
Class: Human Diseases > Drug resistance: antimicrobial
